# Vesicle trafficking > post-Golgi trafficking > clathrin coated vesicle (CCV) machinery > AP-2 cargo adaptor complex > small subunit sigma (AP2S)

Organism: Cenchrus purpureus
Source: MapMan bin assignment (PLAZA 5.0)

Genes assigned to this bin (7):
GWHGAORA005135, GWHGAORA040029, GWHGAORA005102, GWHGAORA011520, GWHGAORA042538, GWHGAORA042522, GWHGAORA039984

Identifier: 22.3.1.3.4
Parent bin: Vesicle trafficking > post-Golgi trafficking > clathrin coated vesicle (CCV) machinery > AP-2 cargo adaptor complex
